# Secondary metabolism > phenolics > p-coumaroyl-CoA biosynthesis > p-coumarate:CoA ligase (4CL)

Organism: Arabidopsis thaliana
Source: MapMan bin assignment (PLAZA 5.0)

Genes assigned to this bin (4):
- 4CL1 (4-coumarate:CoA ligase 1)
- 4CL2 (4-coumarate:CoA ligase 2)
- 4CL3 (4-coumarate:CoA ligase 3)
- 4CL5 (4-coumarate:CoA ligase 5)

Identifier: 9.2.1.3
Parent bin: Secondary metabolism > phenolics > p-coumaroyl-CoA biosynthesis
